Organism: Citrus clementina
Source: MapMan bin assignment (PLAZA 5.0)

Genes assigned to this bin (1):
- LOC18039817 (protein PHOTOPERIOD-INDEPENDENT EARLY FLOWERING 1)

MapMan bin: Chromatin organisation > nucleosome remodeling > SWR1 chromatin remodeling complex > ATPase component PIE1
Identifier: 12.4.4.1
Parent bin: Chromatin organisation > nucleosome remodeling > SWR1 chromatin remodeling complex
